Tetrahydrofolate interconversion in Campylobacter devanensis

Class: One-carbon metabolism. Proteins placed by automatic annotation (unreviewed entries).

Member: glycine hydroxymethyltransferase (EC 2.1.2.1). Genes: glyA (CIGN_0927, A0A1X9SSK5)
  (6R)-5,10-methylene-5,6,7,8-tetrahydrofolate + glycine + H2O = (6S)-5,6,7,8-tetrahydrofolate + L-serine [RHEA:15481]
Member: methylenetetrahydrofolate dehydrogenase (NADP(+)) (EC 1.5.1.5); methenyltetrahydrofolate cyclohydrolase (EC 3.5.4.9). Genes: folD (CIGN_0692, A0A1X9SRX2)
  (6R)-5,10-methylene-5,6,7,8-tetrahydrofolate + NADP(+) = (6R)-5,10-methenyltetrahydrofolate + NADPH [RHEA:22812]
  (6R)-5,10-methenyltetrahydrofolate + H2O = (6R)-10-formyltetrahydrofolate + H(+) [RHEA:23700]
Other members. Genes: CIGN_0812 (A0A1X9SS94)
